EMBL GEMs Thermocrispum municipale DSM 44069: Oxidative Phosphorylation
Organism: Thermocrispum municipale DSM 44069
16 reactions and 28 genes.
The model file names no subsystems; reactions are grouped by the subsystem or pathway that their identifiers have in BiGG, VMH, KEGG or MetaCyc, so a group may be only a fragment of its pathway.

1. Calcium transport via ABC system (CA2abc), EC 3.6.3.8
   ATP [cytosol] + H2O [cytosol] + Calcium [extracellular space] → ADP [cytosol] + Calcium [cytosol] + H+ [cytosol] + Phosphate [cytosol]

2. Glucose dehydrogenase (ubiquinone-8 as acceptor) (periplasm) (GLCDpp)
   Ubiquinone-8 [cytosol] + D-Glucose [periplasm] + H2O [periplasm] → Ubiquinol-8 [cytosol] + D-Gluconate [periplasm] + H+ [periplasm]
   Genes: WP_043659848.1 or WP_043659976.1

3. L-Lactate dehydrogenase (ubiquinone) (L_LACD2), EC 1.1.2.3
   L-Lactate + Ubiquinone-8 → Pyruvate + Ubiquinol-8  (cytosol)
   Genes: WP_028848469.1 and WP_028851456.1 and WP_028851457.1

4. NADH dehydrogenase (ubiquinone-8 ) (NADH5)
   H+ + Nicotinamide adenine dinucleotide - reduced + Ubiquinone-8 → Nicotinamide adenine dinucleotide + Ubiquinol-8  (cytosol)
   Genes: WP_028849940.1

5. NADH dehydrogenase (demethylmenaquinone-8 & 0 protons) (NADH9)
   2-Demethylmenaquinone 8 + H+ + Nicotinamide adenine dinucleotide - reduced → 2-Demethylmenaquinol 8 + Nicotinamide adenine dinucleotide  (cytosol)
   Genes: WP_028849940.1

6. NADPH Quinone Reductase (Ubiquinone-8) (NADPHQR2)
   H+ + Nicotinamide adenine dinucleotide phosphate - reduced + Ubiquinone-8 → Nicotinamide adenine dinucleotide phosphate + Ubiquinol-8  (cytosol)
   Genes: WP_028849294.1

7. NAD transhydrogenase (NADTRHD), EC 1.6.1.3
   Nicotinamide adenine dinucleotide + Nicotinamide adenine dinucleotide phosphate - reduced → Nicotinamide adenine dinucleotide - reduced + Nicotinamide adenine dinucleotide phosphate  (cytosol)
   Genes: WP_028852147.1 or (WP_028850304.1 and WP_052344671.1 and WP_052344686.1)

8. Nitrate reductase (Ubiquinol-8) (NO3R1)
   2 H+ [cytosol] + Nitrate [cytosol] + Ubiquinol-8 [cytosol] → H2O [cytosol] + Nitrite [cytosol] + Ubiquinone-8 [cytosol] + 2 H+ [extracellular space]
   Genes: WP_028850114.1 and WP_028850115.1 and WP_028850116.1 and WP_043660053.1

9. QRr
   H+ + Nicotinamide adenine dinucleotide phosphate - reduced + Ubiquinone → Nicotinamide adenine dinucleotide phosphate + Ubiquinol  (cytosol)
   Genes: WP_028851553.1

10. Thioredoxin reductase (NADPH) (TRDR), EC 1.8.1.9
   H+ + Nicotinamide adenine dinucleotide phosphate - reduced + Oxidized thioredoxin → Nicotinamide adenine dinucleotide phosphate + Reduced thioredoxin  (cytosol)
   Genes: WP_028849992.1 or WP_028850738.1 or WP_028851317.1 or WP_052344707.1

11. CYO1a
   2 H+ [cytosol] + 2 Ferricytochrome c [cytosol] + Ubiquinol [cytosol] → 2 H+ [extracellular space] + 2 Ferrocytochrome c C42H53FeN8O6S2 [cytosol] + Ubiquinone [cytosol]
   Genes: WP_028850362.1 and WP_028850363.1 and WP_052344688.1

12. CYO1b
   0.5 O2 + 2 Ferrocytochrome c C42H53FeN8O6S2 → H2O + 2 Ferricytochrome c  (cytosol)
   Genes: WP_043660114.1 and WP_084612132.1 and WP_084612237.1 and WP_084612269.1

13. L-Lactate dehydrogenase (menaquinone) (L_LACD3), EC 1.1.2.3
   L-Lactate + Menaquinone 8 → Menaquinol 8 + Pyruvate  (cytosol)
   Genes: WP_028848469.1 and WP_028851456.1 and WP_028851457.1

14. Nitrate reductase (Menaquinol-8) (NO3R2)
   2 H+ [cytosol] + Menaquinol 8 [cytosol] + Nitrate [cytosol] → H2O [cytosol] + Menaquinone 8 [cytosol] + Nitrite [cytosol] + 2 H+ [extracellular space]
   Genes: WP_028850114.1 and WP_028850115.1 and WP_028850116.1 and WP_043660053.1

15. NADH dehydrogenase (menaquinone-8 & 0 protons) (NADH10)
   H+ + Menaquinone 8 + Nicotinamide adenine dinucleotide - reduced → Menaquinol 8 + Nicotinamide adenine dinucleotide  (cytosol)
   Genes: WP_028849940.1 or WP_028852218.1

16. NADPH Quinone Reductase (Menaquinone-8) (NADPHQR3)
   H+ + Menaquinone 8 + Nicotinamide adenine dinucleotide phosphate - reduced → Menaquinol 8 + Nicotinamide adenine dinucleotide phosphate  (cytosol)
   Genes: WP_028852218.1